Organism: Desulfosudis oleivorans Hxd3, genome GCF_000018405.1 (Thermodesulfobacteriota); 1 of 17 orthologous groups of one pathway present.

- Ycf37, Photosystem I assembly protein Ycf37, contains TPR repeats (COG5714): DOLE_RS08495 (WP_012175074.1, 754 aa), DOLE_RS09445 (WP_012175255.1, 785 aa)
Not found in this genome: PsaA (COG5701), PsaB (COG5702), PsaC (COG5703), PsaD (COG5704), PsaE (COG5705), PsaF (COG5706), PsaI (COG5707), PsaJ (COG5708), PsaK (COG5709), PsaL (COG5710), PsaM (COG5711), Ycf4 (COG5712), Ycf3 (COG5713), Ycf33 (COG5715), LHCA5 (COG5743), PsaX (COG5745)

Pathway or system: Photosystem I.
